Organism: Pedobacter antarcticus 4BY. Proteins placed by automatic annotation (unreviewed entries).

Sub-pathway: sn-glycerol 3-phosphate from glycerol
Step 1 of 1: glycerol kinase (EC 2.7.1.30). Genes: glpK (N180_17310, A0A081PFX6)
  glycerol + ATP = sn-glycerol 3-phosphate + ADP + H(+) [RHEA:21644]

Pathway: glycerol degradation via glycerol kinase pathway (polyol metabolism) in Pedobacter antarcticus 4BY.
